Mitochondrial fatty acid beta-oxidation in Ceyx cyanopectus

Class: Lipid metabolism. Proteins placed by automatic annotation (unreviewed entries).

Member: medium-chain acyl-CoA dehydrogenase (EC 1.3.8.7). Genes: Acadm_1 (CEYCYA_R07305, A0A7L4N5E1)
  hexanoyl-CoA + oxidized [electron-transfer flavoprotein] + H(+) = (2E)-hexenoyl-CoA + reduced [electron-transfer flavoprotein] [RHEA:43464]
  oxidized [electron-transfer flavoprotein] + hexadecanoyl-CoA + H(+) = (2E)-hexadecenoyl-CoA + reduced [electron-transfer flavoprotein] [RHEA:43448]
  tetradecanoyl-CoA + oxidized [electron-transfer flavoprotein] + H(+) = (2E)-tetradecenoyl-CoA + reduced [electron-transfer flavoprotein] [RHEA:47316]
  dodecanoyl-CoA + oxidized [electron-transfer flavoprotein] + H(+) = (2E)-dodecenoyl-CoA + reduced [electron-transfer flavoprotein] [RHEA:47296]
  a medium-chain 2,3-saturated fatty acyl-CoA + oxidized [electron-transfer flavoprotein] + H(+) = a medium-chain (2E)-enoyl-CoA + reduced [electron-transfer flavoprotein] [RHEA:14477]
  pentanoyl-CoA + oxidized [electron-transfer flavoprotein] + H(+) = (2E)-pentenoyl-CoA + reduced [electron-transfer flavoprotein] [RHEA:43456]
  decanoyl-CoA + oxidized [electron-transfer flavoprotein] + H(+) = (2E)-decenoyl-CoA + reduced [electron-transfer flavoprotein] [RHEA:48176]
  octanoyl-CoA + oxidized [electron-transfer flavoprotein] + H(+) = (2E)-octenoyl-CoA + reduced [electron-transfer flavoprotein] [RHEA:48180]
Member: long-chain-acyl-CoA dehydrogenase (EC 1.3.8.8). Genes: Acadl (CEYCYA_R07102, A0A7L4MY36)
  hexanoyl-CoA + oxidized [electron-transfer flavoprotein] + H(+) = (2E)-hexenoyl-CoA + reduced [electron-transfer flavoprotein] [RHEA:43464]
  tetradecanoyl-CoA + oxidized [electron-transfer flavoprotein] + H(+) = (2E)-tetradecenoyl-CoA + reduced [electron-transfer flavoprotein] [RHEA:47316]
  oxidized [electron-transfer flavoprotein] + hexadecanoyl-CoA + H(+) = (2E)-hexadecenoyl-CoA + reduced [electron-transfer flavoprotein] [RHEA:43448]
  dodecanoyl-CoA + oxidized [electron-transfer flavoprotein] + H(+) = (2E)-dodecenoyl-CoA + reduced [electron-transfer flavoprotein] [RHEA:47296]
  decanoyl-CoA + oxidized [electron-transfer flavoprotein] + H(+) = (2E)-decenoyl-CoA + reduced [electron-transfer flavoprotein] [RHEA:48176]
  octanoyl-CoA + oxidized [electron-transfer flavoprotein] + H(+) = (2E)-octenoyl-CoA + reduced [electron-transfer flavoprotein] [RHEA:48180]
  eicosanoyl-CoA + oxidized [electron-transfer flavoprotein] + H(+) = (2E)-eicosenoyl-CoA + reduced [electron-transfer flavoprotein] [RHEA:47236]
  oxidized [electron-transfer flavoprotein] + (9Z)-octadecenoyl-CoA + H(+) = (2E,9Z)-octadecadienoyl-CoA + reduced [electron-transfer flavoprotein] [RHEA:47300]
  a long-chain 2,3-saturated fatty acyl-CoA + oxidized [electron-transfer flavoprotein] + H(+) = a long-chain (2E)-enoyl-CoA + reduced [electron-transfer flavoprotein] [RHEA:17721]
  octadecanoyl-CoA + oxidized [electron-transfer flavoprotein] + H(+) = (2E)-octadecenoyl-CoA + reduced [electron-transfer flavoprotein] [RHEA:47240]
  docosanoyl-CoA + oxidized [electron-transfer flavoprotein] + H(+) = (2E)-docosenoyl-CoA + reduced [electron-transfer flavoprotein] [RHEA:47228]
  (5Z)-tetradecenoyl-CoA + oxidized [electron-transfer flavoprotein] + H(+) = (2E,5Z)-tetradecadienoyl-CoA + reduced [electron-transfer flavoprotein] [RHEA:47448]
  tetracosanoyl-CoA + oxidized [electron-transfer flavoprotein] + H(+) = (2E)-tetracosenoyl-CoA + reduced [electron-transfer flavoprotein] [RHEA:47232]
